Organism: Capsicum annuum
Source: MapMan bin assignment (PLAZA 5.0)

Genes assigned to this bin (1):
- CAN.G569.22

MapMan bin: Lipid metabolism > lipid degradation > phospholipase activities > phospholipase A2 activities > phospholipase A2 (pPLA2-I)
Identifier: 5.7.2.2.2
Parent bin: Lipid metabolism > lipid degradation > phospholipase activities > phospholipase A2 activities
